Hyaluronan biosynthesis in Gorilla gorilla gorilla

Class: Glycan biosynthesis. Proteins placed by automatic annotation (unreviewed entries).

Member: hyaluronan synthase (EC 2.4.1.212). Genes: HAS2 (A0A2I2Z583)
  N-acetyl-beta-D-glucosaminyl-(1->4)-[hyaluronan](n) + UDP-alpha-D-glucuronate = [hyaluronan](n+1) + UDP + H(+) [RHEA:12528]
  [hyaluronan](n) + UDP-N-acetyl-alpha-D-glucosamine = N-acetyl-beta-D-glucosaminyl-(1->4)-[hyaluronan](n) + UDP + H(+) [RHEA:20465]
